Pathway: Biotin metabolism - Prescottella soli
KEGG pathway psow00780
Organism: Prescottella soli (Prokaryotes > Bacteria > Actinomycetota > Prescottella)
Projected from a reference pathway through KEGG orthologs, so not all of it need apply to this organism.
Only part of this genome's gene assignments is listed here.
Class: Metabolism > Metabolism of cofactors and vitamins

Biotin (vitamin H or vitamin B7) is the essential cofactor of biotin-dependent carboxylases, such as pyruvate carboxylase and acetyl-CoA carboxylase. Mammals cannot synthesize biotin, while in bacteria, fungi, and plants it is synthesized from pimelate thioester through different pathways. In E. coli and many organisms, pimelate thioester is derived from malonyl-ACP. The pathway starts with the methylation to malonyl-ACP methyl ester, followed by the fatty acid chain elongation cycle to form pimeloyl-ACP methyl ester, which is then demethylated to form pimeloyl-ACP. Pimeloyl-ACP is converted to biotin through the final four steps in the biotin bicyclic ring assembly, which are conserved among biotin-producing organisms. In B. subtilis, biotin is derived from pimeloyl-ACP formed by oxidative cleavage of long-chain acyl-ACPs. Some bacteria synthesize biotin from pimeloyl-CoA derived from pimelate. Biotin is covalently attached to biotin-dependent carboxylase by biotin protein ligase, also known as holocarboxylase synthase in mammals, to form an active holocarboxylase. After degradation of the biotinylated carboxylase into biocytin, it is further degraded by biotinidase to release free biotin, which is recycled in holocarboxylase synthesis. Biotin is catabolized by beta-oxidation of the valeric acid side chain or oxidation of sulfur in the heterocyclic ring.

## Reactions
  3-Ketoglutaryl-[acp] methyl ester => 3-Hydroxyglutaryl-[acp] methyl ester. 3-Ketoglutaryl-[acp] methyl ester + NADPH + H+ <=> 3-Hydroxyglutaryl-[acp] methyl ester + NADP+ (R10116, EC 1.1.1.100). Catalysed by 3-oxoacyl-[acyl-carrier protein] reductase: ABI214_21115.
  3-Ketopimeloyl-[acp] methyl ester => 3-Hydroxypimeloyl-[acp] methyl ester. 3-Ketopimeloyl-[acp] methyl ester + NADPH + H+ <=> 3-Hydroxypimeloyl-[acp] methyl ester + NADP+ (R10120, EC 1.1.1.100). Catalysed by 3-oxoacyl-[acyl-carrier protein] reductase: ABI214_21115.
  7,8-Diaminononanoate => Dethiobiotin. ATP + 7,8-Diaminononanoate + CO2 <=> ADP + Orthophosphate + Dethiobiotin (R03182, EC 6.3.3.3). Catalysed by dethiobiotin synthetase: bioD (ABI214_25255).
  Dethiobiotin => Biotin. Dethiobiotin + Sulfur donor + 2 S-Adenosyl-L-methionine + 2 e- + 2 H+ <=> Biotin + 2 L-Methionine + 2 5'-Deoxyadenosine (R01078, EC 2.8.1.6). Catalysed by biotin synthase: bioB (ABI214_00595).
  8-Amino-7-(carboxyamino)nonanoate => Dethiobiotin. 8-Amino-7-(carboxyamino)nonanoate + ATP <=> Dethiobiotin + ADP + Orthophosphate (R12934, EC 6.3.3.3). Catalysed by dethiobiotin synthetase: bioD.
  Biotin sulfoxide => Biotin. Biotin sulfoxide + NADPH + H+ <=> Biotin + NADP+ + H2O (R10127, EC 1.-.-.-). Catalysed by biotin/methionine sulfoxide reductase: ABI214_03475.

## Modules complete in this genome
  Biotin biosynthesis, pimeloyl-ACP/CoA => biotin (M00123)
